Syntrophotalea carbinolica DSM 2380

Carbohydrate-active enzymes of this genome, by CAZy family (locus or protein name [GenBank protein]).
Taxonomy ID: 338963
Lineage: cellular organisms; Bacteria; Pseudomonadati; Thermodesulfobacteriota; Desulfuromonadia; Desulfuromonadales; Syntrophotaleaceae; Syntrophotalea; Syntrophotalea carbinolica
Glycoside Hydrolases (GH) in 11 proteins; GlycosylTransferases (GT) in 46 proteins; Polysaccharide Lyases (PL) in 2 proteins; Carbohydrate Esterases (CE) in 2 proteins; Carbohydrate-Binding Modules (CBM) in 2 proteins

GH3 (1): Pcar_1318 [ABA88567.1]
GH13 (1): Pcar_2955 [ABA90190.1]
GH23 (4): Pcar_0524 [ABA87784.1]; Pcar_1321 [ABA88570.1]; Pcar_2042 [ABA89283.1]; Pcar_2486 [ABA89725.1]
GH57 (2): Pcar_2957 [ABA90192.2]; Pcar_1116 [ABA88365.1]
GH77 (1): Pcar_0554 [ABA87814.1]
GH103 (1): Pcar_2437 [ABA89676.1]
GT1 (1): Pcar_2842 [ABA90077.1]
GT2 (13): Pcar_0044 [ABA87307.1]; Pcar_1122 [ABA88371.1]; Pcar_1267 [ABA88516.1]; Pcar_1271 [ABA88520.1]; Pcar_1462 [ABA88708.1]; Pcar_1758 [ABA89001.1]; Pcar_1796 [ABA89037.1]; Pcar_1927 [ABA89168.1]; Pcar_2252 [ABA89491.1]; Pcar_2592 [ABA89830.1]; Pcar_2653 [ABA89889.1]; Pcar_2790 [ABA90025.1]; Pcar_0885 [ABA88140.1]
GT4 (13): Pcar_1274 (possible fragment) [ABA88523.1]; Pcar_1522 [ABA88768.1]; Pcar_1523 [ABA88769.1]; Pcar_1526 [ABA88772.1]; Pcar_1527 [ABA88773.1]; Pcar_1800 [ABA89041.1]; Pcar_2035 [ABA89276.1]; Pcar_2305 [ABA89544.1]; Pcar_2597 [ABA89835.1]; Pcar_2860 [ABA90095.1]; Pcar_3111 [ABA90346.1]; Pcar_1798 [ABA89039.1]; Pcar_1123 [ABA88372.1]
GT5 (1): Pcar_2954 [ABA90189.1]
GT9 (2): Pcar_1263 [ABA88512.1]; Pcar_1264 [ABA88513.1]
GT19 (1): Pcar_1258 [ABA88507.1]
GT20 (1): Pcar_3112 [ABA90347.1]
GT28 (1): Pcar_2202 [ABA89441.1]
GT30 (1): Pcar_1260 [ABA88509.1]
GT32 (1): Pcar_2901 [ABA90136.1]
GT35 (1): Pcar_1731 [ABA88974.1]
GT51 (3): Pcar_0010 [ABA87273.1]; Pcar_0543 [ABA87803.1]; Pcar_2557 [ABA89795.1]
GT83 (1): Pcar_1273 [ABA88522.1]
GT119 (2): Pcar_1045 (RodA) [ABA88295.1]; Pcar_2203 (FtsW) [ABA89442.1]
GTnc (4): Pcar_2590 [ABA89828.1]; Pcar_2267 [ABA89506.1]; Pcar_1136 [ABA88385.1]; Pcar_3099 [ABA90334.1]
PL1 (2): Pcar_1516 [ABA88762.1]; Pcar_1517 [ABA88763.1]
CE4+GH153 (1): Pcar_2791 [ABA90026.1]
CE11 (1): Pcar_2343 [ABA89582.1]
CBM50 (2): Pcar_0409 [ABA87669.1]; Pcar_1039 [ABA88289.1]